Protoheme biosynthesis in Halopseudomonas litoralis

Class: Porphyrin-containing compound metabolism. Proteins placed by automatic annotation (unreviewed entries).

Sub-pathway: protoheme from protoporphyrin-IX
Step 1 of 1: protoporphyrin ferrochelatase (EC 4.98.1.1); coproporphyrin ferrochelatase (EC 4.99.1.9). Genes: hemH (SAMN05216198_0142, A0A1H1L8T6)
  heme b + 2 H(+) = protoporphyrin IX + Fe(2+) [RHEA:22584]
  Fe-coproporphyrin III + 2 H(+) = coproporphyrin III + Fe(2+) [RHEA:49572]

Not placed at a step:
Other members. Genes: SAMN05216198_3007 (A0A1H1VSM0)
